# Glycerolipid metabolism - Pseudochrobactrum algeriensis
KEGG pathway pscq00561
Organism: Pseudochrobactrum algeriensis (Prokaryotes > Bacteria > Alphaproteobacteria > Pseudochrobactrum)
The steps and any description are KEGG's general ones. This genome's genes are matched to them by orthology.
Only part of this genome's gene assignments is listed here.
Class: Metabolism > Lipid metabolism

Reactions
* 1-Acyl-sn-glycerol 3-phosphate => Phosphatidate. Phosphatidate + CoA <=> 1-Acyl-sn-glycerol 3-phosphate + Acyl-CoA (R02241, EC 2.3.1.51). Catalysed by 1-acyl-sn-glycerol-3-phosphate acyltransferase: KHQ08_16670.
* Glycerol => sn-Glycerol 3-phosphate. ATP + Glycerol <=> ADP + sn-Glycerol 3-phosphate (R00847, EC 2.7.1.30). Catalysed by glycerol kinase: glpK (KHQ08_02450).
* Acyl phosphate + sn-Glycerol 3-phosphate => 1-Acyl-sn-glycerol 3-phosphate. Acyl phosphate + sn-Glycerol 3-phosphate <=> 1-Acyl-sn-glycerol 3-phosphate + Orthophosphate (R12241, EC 2.3.1.275). Catalysed by acyl phosphate:glycerol-3-phosphate acyltransferase: plsY (KHQ08_08645).
* 1,2-Diacyl-sn-glycerol => Phosphatidate. ATP + 1,2-Diacyl-sn-glycerol <=> ADP + Phosphatidate (R02240, EC 2.7.1.107). Catalysed by diacylglycerol kinase (ATP): KHQ08_07905.
* D-Glyceraldehyde <=> D-Glycerate. D-Glyceraldehyde + NAD+ + H2O <=> D-Glycerate + NADH + H+ (R01752, EC 1.2.1.3). Catalysed by aldehyde dehydrogenase (NAD+): KHQ08_01795, KHQ08_01925, KHQ08_03480.
* D-Glycerate => 2-Phospho-D-glycerate. D-Glycerate + ATP <=> 2-Phospho-D-glycerate + ADP (R08572, EC 2.7.1.165). Catalysed by glycerate 2-kinase: KHQ08_09335.
* Acyl-[acyl-carrier protein] => Acyl phosphate. Acyl-[acyl-carrier protein] + Orthophosphate <=> Acyl phosphate + Acyl-carrier protein (R12240, EC 2.3.1.274). Catalysed by phosphate acyltransferase: plsX (KHQ08_07400).
